Organism: Glycine max
Source: MapMan bin assignment (MapMan store resource 533)

Genes assigned to this bin (3):
- LOC100780705 (RNA polymerase II degradation factor 1)
- LOC100787373 (pre-mRNA-processing factor 39)
- LOC100810738 (pre-mRNA-processing factor 39)

MapMan bin: RNA processing > pre-RNA splicing > U2-type-intron-specific major spliceosome > U1 small nuclear ribonucleoprotein particle (snRNP) > accessory protein activities > pre-mRNA-processing protein (PRP39)
Identifier: 16.1.1.1.5.3
Parent bin: RNA processing > pre-RNA splicing > U2-type-intron-specific major spliceosome > U1 small nuclear ribonucleoprotein particle (snRNP) > accessory protein activities
